Glycerophospholipid metabolism in Dyadobacter jiangsuensis

Class: Membrane lipid metabolism. Proteins placed by automatic annotation (unreviewed entries).

Member: glycerol-3-phosphate dehydrogenase [NAD(P)(+)] (EC 1.1.1.94); glycerol-3-phosphate dehydrogenase (NAD(+)) (EC 1.1.1.8). Genes: gpsA (CLV60_109206, A0A2P8FYC6)
  sn-glycerol 3-phosphate + NAD(+) = dihydroxyacetone phosphate + NADH + H(+) [RHEA:11092]
  sn-glycerol 3-phosphate + NADP(+) = dihydroxyacetone phosphate + NADPH + H(+) [RHEA:11096]
